Lipid metabolism > fatty acid biosynthesis > endoplasmic reticulum-localized fatty acid elongase (FAE) system > fatty acid elongation complex > 3-hydroxyacyl-CoA dehydratase (HCD)
Secale cereale, MapMan bin assignment (PLAZA 5.0)

Identifier: 5.1.6.1.2
Parent bin: Lipid metabolism > fatty acid biosynthesis > endoplasmic reticulum-localized fatty acid elongase (FAE) system > fatty acid elongation complex

Genes assigned to this bin (3):
- GWHGASIY035641
- GWHGASIY013400
- GWHGASIY035481
